UDP-N-acetyl-alpha-D-glucosamine biosynthesis in Fischerella muscicola CCMEE 5323

Class: Nucleotide-sugar biosynthesis. Proteins placed by automatic annotation (unreviewed entries).

Sub-pathway: UDP-N-acetyl-alpha-D-glucosamine from N-acetyl-alpha-D-glucosamine 1-phosphate
Step 1 of 1: UDP-N-acetylglucosamine diphosphorylase (EC 2.7.7.23); glucosamine-1-phosphate N-acetyltransferase (EC 2.3.1.157). Genes: glmU (CEN44_06880, A0A2N6K5W4)
  N-acetyl-alpha-D-glucosamine 1-phosphate + UTP + H(+) = UDP-N-acetyl-alpha-D-glucosamine + diphosphate [RHEA:13509]
  alpha-D-glucosamine 1-phosphate + acetyl-CoA = N-acetyl-alpha-D-glucosamine 1-phosphate + CoA + H(+) [RHEA:13725]
